Thymidylate biosynthesis in Enterococcus faecalis V583

Genome GCF_000007785.1 (Bacilli); 4 of 7 orthologous groups present.

- NrdD, Anaerobic ribonucleoside-triphosphate reductase (COG1328; EC 1.1.98.6): EF_RS13035 (WP_002385686.1, 727 aa)
- Dut, dUTP pyrophosphatase (dUTPase) (COG0756; EC 3.6.1.23): EF_RS00175 (WP_002361472.1, 161 aa)
- ThyA, Thymidylate synthase (COG0207; EC 2.1.1.45): EF_RS07600 (WP_002357569.1, 315 aa)
- Tmk, Thymidylate kinase (COG0125; EC 2.7.4.9): EF_RS05185 (WP_025187406.1, 188 aa), EF_RS13085 (WP_002356366.1, 212 aa)
Not found in this genome: Dcd (COG0717), Dut2 (COG4508), ThyX (COG1351)
